Ubiquinone and other terpenoid-quinone biosynthesis in Turicibacter sanguinis ERR1022463
Subsystem of AGORA2 Turicibacter sanguinis ERR1022463, a genome-scale metabolic model of Turicibacter sanguinis ERR1022463, version 2.01. It holds 13 reactions.

- chorismate → 4-hydroxybenzoate + Pyruvate in the cytosol. Chorismate pyruvate lyase (EC 4.1.3.40), no gene assigned.
- 4-hydroxybenzoate + all-trans-Octaprenyl diphosphate → 3-Octaprenyl-4-hydroxybenzoate + Diphosphate in the cytosol. Hydroxybenzoate octaprenyltransferase (EC 2.5.1.39), no gene assigned.
- 3-Octaprenyl-4-hydroxybenzoate + H+ → 2-Octaprenylphenol + CO2 in the cytosol. Octaprenyl-hydroxybenzoate decarboxylase (EC 4.1.1.-), no gene assigned.
- 2-Octaprenylphenol + 2 ATP + 3 H2O + NAD+ → 2-Octaprenyl-6-hydroxyphenol + 2 ADP + 3 H+ + NADH + 2 phosphate in the cytosol. 2-Octaprenylphenol hydroxylase (anaerobic), no gene assigned.
- 2-Octaprenyl-6-hydroxyphenol + S-Adenosyl-L-methionine → 2-Octaprenyl-6-methoxyphenol + S-Adenosyl-L-homocysteine + H+ in the cytosol. 2-octaprenyl-6-hydroxyphenol methylase (EC 2.1.1.222, 2.1.1.64), no gene assigned.
- 2-Octaprenyl-6-methoxyphenol + 2 ATP + 3 H2O + NAD+ → 2-Octaprenyl-6-methoxy-1,4-benzoquinol + 2 ADP + 3 H+ + NADH + 2 phosphate in the cytosol. 2-octaprenyl-6-methoxyphenol hydroxylase (anaerobic) (EC 1.14.13.-), no gene assigned.
- 2-Octaprenyl-6-methoxy-1,4-benzoquinol + S-Adenosyl-L-methionine → 2-Octaprenyl-3-methyl-6-methoxy- 1,4-benzoquinol + S-Adenosyl-L-homocysteine + H+ in the cytosol. 2-Octaprenyl-6-methoxy-benzoquinol methylase (EC 2.1.1.201), no gene assigned.
- 2-Octaprenyl-3-methyl-6-methoxy- 1,4-benzoquinol + 2 ATP + 3 H2O + NAD+ → 2-Octaprenyl-3-methyl-5-hydroxy-6-methoxy-1,4-benzoquinol + 2 ADP + 3 H+ + NADH + 2 phosphate in the cytosol. 2-Octaprenyl-3-methyl-6-methoxy-1,4-benzoquinol hydroxylase (anaerobic) (EC 1.14.13.-), no gene assigned.
- 2-Octaprenyl-3-methyl-5-hydroxy-6-methoxy-1,4-benzoquinol + S-Adenosyl-L-methionine → S-Adenosyl-L-homocysteine + H+ + Ubiquinol-8 in the cytosol. 3-Dimethylubiquinonol 3-methyltransferase (EC 2.1.1.64), no gene assigned.
- S-Adenosyl-L-homocysteine + H+ + Menaquinone 7 → 2-Demethylmenaquinone 7 + S-Adenosyl-L-methionine in the cytosol. S-adenosylmethione:2-demthylmenaquinone methyltransferase (menaquinone 7), reversed (EC 2.1.1.163), no gene assigned.
- 2-Demethylmenaquinone 7 + CO2 + NADH + Diphosphate → 1,4-Dihydroxy-2-naphthoate + all-trans-Heptaprenyl diphosphate + NAD+ in the cytosol. 1,4-dihydroxy-2-naphthoate polyprenyltransferase (EC 2.5.1.74), no gene assigned.
- 1,4-Dihydroxy-2-naphthoate + H+ + all-trans-Octaprenyl diphosphate → 2-Demethylmenaquinol 8 + CO2 + Diphosphate in the cytosol. 1,4-dihydroxy-2-naphthoate octaprenyltransferase (EC 2.5.1.74), no gene assigned.
- 2-Demethylmenaquinone 8 + S-Adenosyl-L-methionine → S-Adenosyl-L-homocysteine + H+ + Menaquinone 8 in the cytosol. S-adenosylmethione:2-demthylmenaquinone methyltransferase (menaquinone 8), no gene assigned.